Pathway: EGFR tyrosine kinase inhibitor resistance - Mustela nigripes (black-footed ferret)
KEGG pathway mnp01521
Organism: Mustela nigripes (black-footed ferret) (Eukaryotes > Animals > Mammals > Carnivora)
The steps and any description are KEGG's general ones. This genome's genes are matched to them by orthology.
Class: Human Diseases > Drug resistance: antineoplastic

## Interactions and regulation (reference wiring, genes placed by orthology)
* Key: -> activation, -| inhibition, => induced expression, =| repressed expression, --- binding, -+- dissociation, ..> indirect effect, -/- lost interaction, ... state change.
* EGF -> EGFR; the complex of ERBB2 + EGFR; the complex of EGFR + ERBB3
* the complex of ERBB2 + EGFR -> JAK1/JAK2; SRC; GAB1; PLCG1/PLCG2; SHC1 group (SHC1, SHC2, SHC3, SHC4)
* SRC -> STAT3 (phosphorylation)
* JAK1/JAK2 -> STAT3 (phosphorylation)
* STAT3 --- STAT3
* GAB1 -> PIK3CD group (PIK3CD, PIK3CB, PIK3CA, PIK3R3, PIK3R2, PIK3R1)
* PIK3CD group -> Phosphatidylinositol-3,4,5-trisphosphate
* Phosphatidylinositol-3,4,5-trisphosphate -> AKT1/AKT2/AKT3
* AKT1/AKT2/AKT3 -> MTOR (phosphorylation)
* AKT1/AKT2/AKT3 -| BAD; GSK3B; FOXO3 (phosphorylation)
* FOXO3 => BCL2L11
* MTOR -> RPS6KB1/RPS6KB2 (phosphorylation)
* MTOR -| EIF4EBP1 (phosphorylation)
* RPS6KB1/RPS6KB2 -> RPS6 group (RPS6, 132004247 [RP-S6e], 132010218 [RP-S6e], 132010247 [RP-S6e])
* EIF4EBP1 -| EIF4E group (EIF4E, EIF4E2, EIF4E1B, 132010644 [EIF4E], 132020541 [EIF4E])
* SHC1 group -> GRB2
* GRB2 -> SOS2/SOS1
* SOS2/SOS1 -> HRAS group (HRAS, KRAS, NRAS, 132027717 [HRAS], 132002077 [NRAS])
* HRAS group -> BRAF/RAF1/ARAF
* BRAF/RAF1/ARAF -> MAP2K1/MAP2K2 (phosphorylation)
* MAP2K1/MAP2K2 -> MAPK1/MAPK3/132008541 [ERK] (phosphorylation)
* MAPK1/MAPK3/132008541 [ERK] -| BCL2L11 (phosphorylation)
* BCL2L11 -> BAX
* BCL2L11 -| BCL2L1; BCL2
* BCL2L1 -| BAX
* BCL2 -| BAX
* PLCG1/PLCG2 -> Diacylglycerol
* Diacylglycerol -> PRKCA/PRKCB/PRKCG
* PRKCA/PRKCB/PRKCG -> BRAF/RAF1/ARAF (indirect effect)
* EGFR -> JAK1/JAK2; SRC; GAB1; PLCG1/PLCG2; SHC1 group
* the complex of EGFR + ERBB3 -> JAK1/JAK2; SRC; GAB1; PLCG1/PLCG2; SHC1 group
* TGFA -> EGFR; the complex of ERBB2 + EGFR; the complex of EGFR + ERBB3
* Gefitinib (JP19/USAN/INN) -| EGFR (missing interaction)
* Erlotinib (INN) -| EGFR (missing interaction)
* NRG1/NRG2 -> the complex of EGFR + ERBB3; the complex of ERBB3 + ERBB2
* the complex of ERBB3 + ERBB2 -> JAK1/JAK2; SRC; GAB1; PLCG1/PLCG2; SHC1 group
* PTEN -| Phosphatidylinositol-3,4,5-trisphosphate (missing interaction)
* HGF -> the complex of MET + ERBB3; MET
* MET -> ERBB3 (phosphorylation)
* MET -> JAK1/JAK2; SRC; GAB1; PLCG1/PLCG2; SHC1 group
* the complex of MET + ERBB3 -> JAK1/JAK2; SRC; GAB1; PLCG1/PLCG2; SHC1 group
* IGF1 -> IGF1R
* IGF1R -> JAK1/JAK2; SRC; GAB1; PLCG1/PLCG2; SHC1 group
* VEGFA -> KDR
* KDR -> JAK1/JAK2; SRC; GAB1; PLCG1/PLCG2; SHC1 group
* PDGFA group (PDGFA, PDGFB, PDGFC, PDGFD) -> PDGFRA/PDGFRB
* PDGFRA/PDGFRB -> JAK1/JAK2; SRC; GAB1; PLCG1/PLCG2; SHC1 group
* NF1 -| HRAS group (missing interaction)
* FGF2 -> FGFR2/FGFR3
* FGFR2/FGFR3 -> JAK1/JAK2; SRC; GAB1; PLCG1/PLCG2; SHC1 group
* GAS6 -> AXL
* AXL -> JAK1/JAK2; SRC; GAB1; PLCG1/PLCG2; SHC1 group
* IL6 -> IL6R
* IL6R -> JAK1/JAK2; SRC; GAB1; PLCG1/PLCG2; SHC1 group

## Genes
* PIK3CD (132001008): phosphatidylinositol 4,5-bisphosphate 3-kinase catalytic subunit delta isoform isoform X1 [K00922; EC 2.7.1.153]
* PIK3CB (132010495): LOW QUALITY PROTEIN: phosphatidylinositol 4,5-bisphosphate 3-kinase catalytic subunit beta isoform [K00922; EC 2.7.1.153]
* PIK3CA (132012033): phosphatidylinositol 4,5-bisphosphate 3-kinase catalytic subunit alpha isoform [K00922; EC 2.7.1.153]
* PTEN (132016218): phosphatidylinositol 3,4,5-trisphosphate 3-phosphatase and dual-specificity protein phosphatase PTEN [K01110; EC 3.1.3.16, 3.1.3.48, 3.1.3.67]
* PLCG1 (132021927): 1-phosphatidylinositol 4,5-bisphosphate phosphodiesterase gamma-1 isoform X1 [K01116; EC 3.1.4.11]
* BAD (132019536): bcl2-associated agonist of cell death [K02158]
* BAX (132006078): apoptosis regulator BAX [K02159]
* BCL2 (132023669): apoptosis regulator Bcl-2 isoform X1 [K02161]
* PIK3R3 (132000809): phosphatidylinositol 3-kinase regulatory subunit gamma isoform X1 [K02649]
* PIK3R2 (132011173): phosphatidylinositol 3-kinase regulatory subunit beta [K02649]
* PIK3R1 (132028693): phosphatidylinositol 3-kinase regulatory subunit alpha isoform X1 [K02649]
* PRKCA (132003742): protein kinase C alpha type [K02677; EC 2.7.11.13]
* HRAS (132016391): GTPase HRas isoform X1 [K02833]
* 132027717: LOW QUALITY PROTEIN: ras protein let-60-like [K02833]
* 132004247: small ribosomal subunit protein eS6-like [K02991]
* 132010218: small ribosomal subunit protein eS6-like [K02991]
* 132010247: small ribosomal subunit protein eS6-like [K02991]
* RPS6 (132024707): small ribosomal subunit protein eS6 [K02991]
* GSK3B (132012195): glycogen synthase kinase-3 beta isoform X1 [K03083; EC 2.7.11.26]
* SOS2 (131999927): son of sevenless homolog 2 isoform X1 [K03099]
* SOS1 (132021307): son of sevenless homolog 1 isoform X1 [K03099]
* EIF4E (132001582): eukaryotic translation initiation factor 4E isoform X1 [K03259]
* 132010644: LOW QUALITY PROTEIN: eukaryotic translation initiation factor 4E type 2-like [K03259]
* EIF4E2 (132013646): eukaryotic translation initiation factor 4E type 2 isoform X1 [K03259]
* 132020541: eukaryotic translation initiation factor 4E-like [K03259]
* EIF4E1B (132027533): eukaryotic translation initiation factor 4E type 1B [K03259]
* EGF (132002212): pro-epidermal growth factor [K04357]
* PDGFA (132026405): platelet-derived growth factor subunit A isoform X1 [K04359]
* EGFR (132016105): epidermal growth factor receptor [K04361; EC 2.7.10.1]
* PDGFRA (132006175): platelet-derived growth factor receptor alpha [K04363; EC 2.7.10.1]
* GRB2 (132003151): growth factor receptor-bound protein 2 [K04364]
* BRAF (132015636): serine/threonine-protein kinase B-raf [K04365; EC 2.7.11.1]
* RAF1 (132011570): RAF proto-oncogene serine/threonine-protein kinase isoform X1 [K04366; EC 2.7.11.1]
* MAP2K1 (131999543): dual specificity mitogen-activated protein kinase kinase 1 [K04368; EC 2.7.12.2]
* MAP2K2 (132010799): dual specificity mitogen-activated protein kinase kinase 2 isoform X1 [K04369; EC 2.7.12.2]
* 132008541: mitogen-activated protein kinase 1-like [K04371; EC 2.7.11.24]
* MAPK1 (132023779): mitogen-activated protein kinase 1 [K04371; EC 2.7.11.24]
* MAPK3 (132026755): mitogen-activated protein kinase 3 [K04371; EC 2.7.11.24]
* JAK2 (132024863): tyrosine-protein kinase JAK2 [K04447; EC 2.7.10.2]
* AKT1 (132000311): RAC-alpha serine/threonine-protein kinase [K04456; EC 2.7.11.1]
* AKT2 (132005674): RAC-beta serine/threonine-protein kinase isoform X1 [K04456; EC 2.7.11.1]
* AKT3 (132025379): RAC-gamma serine/threonine-protein kinase [K04456; EC 2.7.11.1]
* BCL2L1 (132021817): bcl-2-like protein 1 isoform X1 [K04570]
* RPS6KB1 (132004290): ribosomal protein S6 kinase beta-1 isoform X1 [K04688; EC 2.7.11.1]
* RPS6KB2 (132017832): ribosomal protein S6 kinase beta-2 isoform X1 [K04688; EC 2.7.11.1]
* STAT3 (132004114): signal transducer and activator of transcription 3 [K04692]
* IL6R (132025933): interleukin-6 receptor subunit alpha [K05055]
* ERBB2 (132003912): receptor tyrosine-protein kinase erbB-2 [K05083; EC 2.7.10.1]
* ERBB3 (132019789): receptor tyrosine-protein kinase erbB-3 [K05084; EC 2.7.10.1]
* IGF1R (131999088): insulin-like growth factor 1 receptor [K05087; EC 2.7.10.1]
* PDGFRB (132028321): platelet-derived growth factor receptor beta isoform X1 [K05089; EC 2.7.10.1]
* FGFR2 (132016838): fibroblast growth factor receptor 2 isoform X1 [K05093; EC 2.7.10.1]
* FGFR3 (132003670): fibroblast growth factor receptor 3 isoform X1 [K05094; EC 2.7.10.1]
* KDR (132006391): vascular endothelial growth factor receptor 2 [K05098; EC 2.7.10.1]
* MET (132015770): hepatocyte growth factor receptor [K05099; EC 2.7.10.1]
* AXL (132005739): tyrosine-protein kinase receptor UFO isoform X1 [K05115; EC 2.7.10.1]
* IL6 (132015023): interleukin-6 [K05405]
* VEGFA (132018637): vascular endothelial growth factor A, long form [K05448]
* PDGFC (132000852): platelet-derived growth factor C isoform X1 [K05450]
* PDGFD (132029044): platelet-derived growth factor D isoform X1 [K05450]
* NRG1 (132006550): pro-neuregulin-1, membrane-bound isoform isoform X1 [K05455]
* NRG2 (132028574): pro-neuregulin-2, membrane-bound isoform isoform X1 [K05456]
* IGF1 (132019316): insulin-like growth factor I isoform X1 [K05459]
* HGF (132015990): hepatocyte growth factor isoform X1 [K05460]
* GAS6 (132002854): growth arrest-specific protein 6 isoform X1 [K05464]
* SRC (132021907): proto-oncogene tyrosine-protein kinase Src isoform X1 [K05704; EC 2.7.10.2]
* PLCG2 (132005665): 1-phosphatidylinositol 4,5-bisphosphate phosphodiesterase gamma-2 [K05859; EC 3.1.4.11]
* SHC1 (132025921): SHC-transforming protein 1 isoform X1 [K06279]
* MTOR (132001170): serine/threonine-protein kinase mTOR [K07203; EC 2.7.11.1]
* EIF4EBP1 (132006605): eukaryotic translation initiation factor 4E-binding protein 1 [K07205]
* KRAS (132019561): GTPase KRas isoform X1 [K07827]
* NRAS (132001334): GTPase NRas [K07828]
* 132002077: LOW QUALITY PROTEIN: GTPase NRas-like [K07828]
* NF1 (132003893): neurofibromin isoform X1 [K08052]
* TGFA (132021470): protransforming growth factor alpha [K08774]
* ARAF (132007524): serine/threonine-protein kinase A-Raf isoform X1 [K08845; EC 2.7.11.1]
* FOXO3 (132018343): LOW QUALITY PROTEIN: forkhead box protein O3 [K09408]
* GAB1 (131999865): GRB2-associated-binding protein 1 [K09593]
* JAK1 (132000969): tyrosine-protein kinase JAK1 [K11217; EC 2.7.10.2]
* BCL2L11 (132021346): bcl-2-like protein 11 isoform X1 [K16341]
* PDGFB (132019214): platelet-derived growth factor subunit B isoform X1 [K17386]
* SHC2 (132010667): SHC-transforming protein 2 [K17447]
* SHC3 (132024896): SHC-transforming protein 3 [K17448]
* SHC4 (131999737): SHC-transforming protein 4 [K17449]
* FGF2 (132028444): LOW QUALITY PROTEIN: fibroblast growth factor 2 [K18497]
* PRKCB (132026832): protein kinase C beta type isoform X1 [K19662; EC 2.7.11.13]
* PRKCG (132004993): protein kinase C gamma type [K19663; EC 2.7.11.13]
